Organism: Utricularia gibba
Source: PlantRegMap
Method: promoter motif matches that lie in conserved elements or pass the FunTFBS conservation filter

Targets with a functional binding site (FunTFBS) (5):
Scf01272.g24368, Scf00142.g10354, Scf00214.g12787, Scf00072.g6891, Scf00037.g4426

Targets with a motif in a conserved element (62):
Scf00001.g333, Scf00001.g378, Scf00002.g501, Scf00003.g650, Scf00005.g1007, Scf00005.g999, Scf00015.g2249, Scf00017.g2479, Scf00019.g2659, Scf00021.g2871, Scf00036.g4346, Scf00038.g4480, Scf00043.g4959, Scf00058.g6052, Scf00067.g6615, Scf00076.g7104, Scf00077.g7144, Scf00091.g7996, Scf00092.g8033, Scf00097.g8335, Scf00098.g8378, Scf00110.g8932, Scf00111.g8998, Scf00112.g9059, Scf00120.g9459,
Scf00121.g9494, Scf00125.g9681, Scf00130.g9910, Scf00133.g10055, Scf00139.g10246, Scf00143.g10375, Scf00148.g10544, Scf00151.g10698, Scf00175.g11553, Scf00178.g11601, Scf00195.g12162, Scf00196.g12212, Scf00230.g13263, Scf00244.g13623, Scf00293.g14828, Scf00324.g15488, Scf00324.g15489, Scf00326.g15529, Scf00327.g15557, Scf00327.g15558, Scf00350.g16028, Scf00417.g17328, Scf00435.g17630, Scf00484.g18420, Scf00506.g18767,
Scf00543.g19252, Scf00546.g19302, Scf00575.g19661, Scf00633.g20283, Scf00720.g21118, Scf00738.g21301, Scf00844.g22194, Scf00861.g22317, Scf00863.g22327, Scf00886.g22491, Scf00964.g23001, Scf01062.g23528

Regulon: Scf01458.g24855 targets
